One subsystem of AGORA2 Bacillus massiliosenegalensis JC6, a genome-scale metabolic model of Bacillus massiliosenegalensis JC6, version 2.01: 190 reactions and 29 genes (part 1 of 2).

reaction | equation | compartment | EC | gene rule | PMID
14-methyl-hexa-decanoyl-ACP[acyl-carrier-protein] transferase | 14-methyl-hexa-decanoyl-ACP + CoA <=> acyl carrier protein + fa12coa,Anteiso-C17:0 CoA Anteisoheptadecanoyl-CoA | cytosol | 2.3.1.180 | BMSHG_RS02325 | -
2-methylbutanoyl-CoA[acyl-carrier-protein] transferase | 2-methylbutanoyl-CoA(4-) + acyl carrier protein <=> 2-methylbutanoyl-ACP,2-methylbutyryl-ACP + CoA | cytosol | 2.3.1.180 | BMSHG_RS02325 | -
12-methyl-tetra-decanoyl-ACP[acyl-carrier-protein] transferase | 12-methyl-tetra-decanoyl-ACP + CoA <=> acyl carrier protein + fa4coa,Anteiso-C15:0 CoA Anteisopentadecanoyl-CoA | cytosol | 2.3.1.180 | BMSHG_RS02325 | -
2-methylpropionyl-CoA[acyl-carrier-protein] transferase | acyl carrier protein + isobutyryl-CoA(4-) <=> 2-methylpropionyl-ACP,isobutyryl-ACP + CoA | cytosol | 2.3.1.180 | BMSHG_RS02325 | -
14-methyl-pentadecanoyl-ACP[acyl-carrier-protein] transferase | 14-methyl-pentadecanoyl-ACP + CoA <=> acyl carrier protein + fa6coa,Iso-C16:0 CoA Isohexadecanoyl-CoA | cytosol | 2.3.1.180 | BMSHG_RS02325 | -
15-methyl-hexa-decanoyl-ACP[acyl-carrier-protein] transferase | 15-methyl-hexa-decanoyl-ACP + CoA <=> acyl carrier protein + fa11coa, Iso-C17:0 CoA Isoheptadecanoyl-CoA | cytosol | 2.3.1.180 | BMSHG_RS02325 | -
13-methyl-tetra-decanoyl-ACP[acyl-carrier-protein] transferase | 13-methyl-tetra-decanoyl-ACP + CoA <=> acyl carrier protein + fa3coa,Iso-C15:0 CoA Isopentadecanoyl-CoA | cytosol | 2.3.1.180 | BMSHG_RS02325 | -
12-methyl-tridecanoyl-ACP[acyl-carrier-protein] transferase | 12-methyl-tridecanoyl-ACP + CoA <=> acyl carrier protein + fa1coa,Iso-C14:0 CoA Isotetradecanoyl-CoA | cytosol | 2.3.1.180 | BMSHG_RS02325 | -
3-methylbutanoyl-CoA[acyl-carrier-protein] transferase | acyl carrier protein + Isovaleryl-CoA <=> 3-methylbutanoyl-ACP,isovaleryl-ACP + CoA | cytosol | 2.3.1.180 | BMSHG_RS02325 | -
hexadecanoyl-ACP[acyl-carrier-protein] transferase | CoA + Palmitoyl-ACP (n-C16:0ACP) <=> acyl carrier protein + Palmitoyl-CoA (n-C16:0CoA) | cytosol | 2.3.1.180 | BMSHG_RS02325 | -
stearyl-ACP[acyl-carrier-protein] transferase | CoA + Octadecanoyl-ACP (n-C18:0ACP) <=> acyl carrier protein + Stearoyl-CoA (n-C18:0CoA) | cytosol | 2.3.1.180 | BMSHG_RS02325 | -
tetradecanoyl-ACP[acyl-carrier-protein] transferase | CoA + Myristoyl-ACP (n-C14:0ACP) <=> acyl carrier protein + Tetradecanoyl-CoA (n-C14:0CoA) | cytosol | 2.3.1.180 | BMSHG_RS02325 | -
myristoyl-1-acylglycerol-3-phosphate O-acyltransferase | 1-tetradecanoyl-sn-glycerol 3-phosphate + Tetradecanoyl-CoA (n-C14:0CoA) => CoA + 1,2-ditetradecanoyl-sn-glycerol 3-phosphate | cytosol | 2.3.1.51 | BMSHG_RS10055 or BMSHG_RS20280 | -
CDP-diacylglycerol synthetase (n-C14:0) | CTP + H+ + 1,2-ditetradecanoyl-sn-glycerol 3-phosphate => CDP-1,2-ditetradecanoylglycerol + Diphosphate | cytosol | 2.7.7.41 | BMSHG_RS01990 | -
Phosphatidylglycerol synthase (n-C14:0) | CDP-1,2-ditetradecanoylglycerol + Glycerol 3-phosphate => CMP + H+ + Phosphatidylglycerophosphate (ditetradecanoyl, n-C14:0) | cytosol | 2.7.8.5 | BMSHG_RS01790 | -
phosphatidylglycerol phosphate phosphatase (n-C14:0) | H2O + Phosphatidylglycerophosphate (ditetradecanoyl, n-C14:0) => Phosphatidylglycerol (ditetradecanoyl, n-C14:0) + phosphate | cytosol | 3.1.3.27 | BMSHG_RS22395 | -
myristoyl-cardiolipin synthase | 2 Phosphatidylglycerol (ditetradecanoyl, n-C14:0) <=> cardiolipin (tetratetradecanoyl, n-C14:0) + Glycerol | cytosol | 2.7.8.- | BMSHG_RS22205 or BMSHG_RS13210 or BMSHG_RS04400 or BMSHG_RS08410 | -
palmitoyl-cardiolipin synthase | 2 Phosphatidylglycerol (dihexadecanoyl, n-C16:0) <=> cardiolipin (tetrahexadecanoyl, n-C16:0) + Glycerol | cytosol | 2.7.8.- | BMSHG_RS22205 or BMSHG_RS13210 or BMSHG_RS04400 or BMSHG_RS08410 | -
stearoyl-cardiolipin synthase | 2 Phosphatidylglycerol (dioctadecanoyl, n-C18:0) <=> cardiolipin (tetraoctadecanoyl, n-C18:0) + Glycerol | cytosol | 2.7.8.- | BMSHG_RS08410 or BMSHG_RS04400 or BMSHG_RS13210 or BMSHG_RS22205 | -
anteisopentadecanoyl-cardiolipin synthase | 2 Phosphatidylglycerol (12-methyl-tetradecanoyl, anteiso-C15) <=> cardiolipin (12-methyl-tetradecanoyl, anteiso-C15) + Glycerol | cytosol | 2.7.8.- | BMSHG_RS22205 or BMSHG_RS13210 or BMSHG_RS04400 or BMSHG_RS08410 | -
anteisoheptadecanoyl-cardiolipin synthase | 2 Phosphatidylglycerol (14-methyl-hexadecanoyl, anteiso-C17) <=> cardiolipin (14-methyl-hexadecanoyl, anteiso-C17) + Glycerol | cytosol | 2.7.8.- | BMSHG_RS08410 or BMSHG_RS04400 or BMSHG_RS13210 or BMSHG_RS22205 | -
isotetradecanoyl-cardiolipin synthase | 2 Phosphatidylglycerol (12-methyltridecanoyl, iso-C14) <=> cardiolipin (12-methyl-tridecanoyl, iso-C14) + Glycerol | cytosol | 2.7.8.- | BMSHG_RS22205 or BMSHG_RS13210 or BMSHG_RS08410 or BMSHG_RS04400 | -
isopentadecanoyl-cardiolipin synthase | 2 Phosphatidylglycerol (13-methyltetradecanoyl, iso-C15) <=> cardiolipin (13-methyl-tetradecanoyl, iso-C15) + Glycerol | cytosol | 2.7.8.- | BMSHG_RS04400 or BMSHG_RS08410 or BMSHG_RS13210 or BMSHG_RS22205 | -
isohexadecanoyl-cardiolipin synthase | 2 Phosphatidylglycerol (14-methylpentadecanoyl, iso-C16) <=> cardiolipin (14-methyl-pentadecanoyl, iso-C16) + Glycerol | cytosol | 2.7.8.- | BMSHG_RS04400 or BMSHG_RS08410 or BMSHG_RS13210 or BMSHG_RS22205 | -
isoheptadecanoyl-cardiolipin synthase | 2 Phosphatidylglycerol (15-methyl-hexadecanoyl, iso-C17) <=> cardiolipin (15-methyl-hexadecanoyl, iso-C17) + Glycerol | cytosol | 2.7.8.- | BMSHG_RS13210 or BMSHG_RS22205 or BMSHG_RS08410 or BMSHG_RS04400 | -
Glycerol dehydrogenase | Glycerol + NAD+ => glycerone + H+ + NADH | cytosol | 1.1.1.6 | BMSHG_RS17400 | -
Glycerol Kinase | ATP + Glycerol => ADP + Glycerol 3-phosphate + H+ | cytosol | 2.7.1.30 | BMSHG_RS05300 | -
glycerol-3-phosphate acyltransferase (C12:0) | Dodecanoyl-ACP (n-C12:0ACP) + Glycerol 3-phosphate => 1-acyl-sn-glycerol 3-phosphate(2-) + acyl carrier protein | cytosol | 2.3.1.15 | (BMSHG_RS22655 or BMSHG_RS16080) and BMSHG_RS02330 | -
1-tetradecanoyl-sn-glycerol 3-phosphate O-acyltransferase (n-C12:0) | 1-acyl-sn-glycerol 3-phosphate(2-) + Dodecanoyl-ACP (n-C12:0ACP) => acyl carrier protein + 1,2-didodecanoyl-sn-glycerol 3-phosphate | cytosol | 2.3.1.51 | BMSHG_RS20280 or BMSHG_RS10055 | -
CDP-diacylglycerol synthetase (n-C12:0) | CTP + H+ + 1,2-didodecanoyl-sn-glycerol 3-phosphate => CDP-1,2-didodecanoylglycerol + Diphosphate | cytosol | 2.7.7.41 | BMSHG_RS01990 | -
Phosphatidylglycerol synthase (n-C12:0) | CDP-1,2-didodecanoylglycerol + Glycerol 3-phosphate => CMP + H+ + Phosphatidylglycerophosphate (didodecanoyl, n-C12:0) | cytosol | 2.7.8.5 | BMSHG_RS01790 | -
phosphatidylglycerol phosphate phosphatase (n-C14:0) | H2O + Phosphatidylglycerophosphate (didodecanoyl, n-C12:0) => Phosphatidylglycerol (didodecanoyl, n-C12:0) + phosphate | cytosol | 3.1.3.27 | BMSHG_RS22395 | -
Phosphatidylserine syntase (n-C12:0) | CDP-1,2-didodecanoylglycerol + L-serine => CMP + H+ + phosphatidylserine (didodecanoyl, n-C12:0) | cytosol | 2.7.8.8 | BMSHG_RS17470 | -
Phosphatidylserine decarboxylase (n-C12:0) | H+ + phosphatidylserine (didodecanoyl, n-C12:0) => CO2 + phosphatidylethanolamine (didodecanoyl, n-C12:0) | cytosol | 4.1.1.65 | BMSHG_RS11470 | -
Lysophospholipase L1 (2-acylglycerophosphotidate, n-C12:0) | 1-acyl-sn-glycerol 3-phosphate(2-) + H2O => laurate + Glycerol 3-phosphate + H+ | cytosol | 3.1.1.5 | BMSHG_RS13140 | -
glycerol-3-phosphate acyltransferase (C14:0) | Glycerol 3-phosphate + Myristoyl-ACP (n-C14:0ACP) => 1-tetradecanoyl-sn-glycerol 3-phosphate + acyl carrier protein | cytosol | 2.3.1.15 | (BMSHG_RS22655 or BMSHG_RS16080) and BMSHG_RS02330 | -
1-tetradecanoyl-sn-glycerol 3-phosphate O-acyltransferase (n-C14:0) | 1-tetradecanoyl-sn-glycerol 3-phosphate + Myristoyl-ACP (n-C14:0ACP) => acyl carrier protein + 1,2-ditetradecanoyl-sn-glycerol 3-phosphate | cytosol | 2.3.1.51 | BMSHG_RS10055 or BMSHG_RS20280 | -
Lysophospholipase L1 (2-acylglycerophosphotidate, n-C14:0) | 1-tetradecanoyl-sn-glycerol 3-phosphate + H2O => Glycerol 3-phosphate + H+ + tetradecanoate (n-C14:0) | cytosol | 3.1.1.5 | BMSHG_RS13140 | -
glycerol-3-phosphate acyltransferase (C14:1) | Glycerol 3-phosphate + cis-tetradec-7-enoyl-[acyl-carrier protein] (n-C14:1) => 1-tetradec-7-enoyl-sn-glycerol 3-phosphate + acyl carrier protein | cytosol | 2.3.1.15 | (BMSHG_RS22655 or BMSHG_RS16080) and BMSHG_RS02330 | -
1-tetradec-7-enoyl-sn-glycerol 3-phosphate O-acyltransferase (n-C14:1) | 1-tetradec-7-enoyl-sn-glycerol 3-phosphate + cis-tetradec-7-enoyl-[acyl-carrier protein] (n-C14:1) => acyl carrier protein + 1,2-ditetradec-7-enoyl-sn-glycerol 3-phosphate | cytosol | 2.3.1.51 | BMSHG_RS20280 or BMSHG_RS10055 | -
CDP-diacylglycerol synthetase (n-C14:1) | CTP + H+ + 1,2-ditetradec-7-enoyl-sn-glycerol 3-phosphate => CDP-1,2-ditetradec-7-enoylglycerol + Diphosphate | cytosol | 2.7.7.41 | BMSHG_RS01990 | -
Phosphatidylglycerol synthase (n-C14:1) | CDP-1,2-ditetradec-7-enoylglycerol + Glycerol 3-phosphate => CMP + H+ + Phosphatidylglycerophosphate (ditetradec-7-enoyl, n-C14:1) | cytosol | 2.7.8.5 | BMSHG_RS01790 | -
phosphatidylglycerol phosphate phosphatase (n-C14:1) | H2O + Phosphatidylglycerophosphate (ditetradec-7-enoyl, n-C14:1) => Phosphatidylglycerol (ditetradec-7-enoyl, n-C14:1) + phosphate | cytosol | 3.1.3.27 | BMSHG_RS22395 | -
Phosphatidylserine syntase (n-C14:1) | CDP-1,2-ditetradec-7-enoylglycerol + L-serine => CMP + H+ + phosphatidylserine (ditetradec-7-enoyl, n-C14:1) | cytosol | 2.7.8.8 | BMSHG_RS17470 | -
Phosphatidylserine decarboxylase (n-C14:1) | H+ + phosphatidylserine (ditetradec-7-enoyl, n-C14:1) => CO2 + phosphatidylethanolamine (ditetradec-7-enoyl, n-C14:1) | cytosol | 4.1.1.65 | BMSHG_RS11470 | -
Lysophospholipase L1 (2-acylglycerophosphotidate, n-C14:1) | 1-tetradec-7-enoyl-sn-glycerol 3-phosphate + H2O => Glycerol 3-phosphate + H+ + tetradecenoate (n-C14:1) | cytosol | 3.1.1.5 | BMSHG_RS13140 | -
glycerol-3-phosphate acyltransferase (C16:0) | Glycerol 3-phosphate + Palmitoyl-ACP (n-C16:0ACP) => 1-hexadecanoyl-sn-glycerol 3-phosphate + acyl carrier protein | cytosol | 2.3.1.15 | (BMSHG_RS22655 or BMSHG_RS16080) and BMSHG_RS02330 | -
palmitoyl-1-acylglycerol-3-phosphate O-acyltransferase | 1-hexadecanoyl-sn-glycerol 3-phosphate + Palmitoyl-CoA (n-C16:0CoA) => CoA + 1,2-dihexadecanoyl-sn-glycerol 3-phosphate | cytosol | 2.3.1.51 | BMSHG_RS20280 or BMSHG_RS10055 | -
CDP-diacylglycerol synthetase (n-C16:0) | CTP + H+ + 1,2-dihexadecanoyl-sn-glycerol 3-phosphate => CDP-1,2-dihexadecanoylglycerol + Diphosphate | cytosol | 2.7.7.41 | BMSHG_RS01990 | -
Phosphatidylglycerol synthase (n-C16:0) | CDP-1,2-dihexadecanoylglycerol + Glycerol 3-phosphate => CMP + H+ + Phosphatidylglycerophosphate (dihexadecanoyl, n-C16:0) | cytosol | 2.7.8.5 | BMSHG_RS01790 | -
phosphatidylglycerol phosphate phosphatase (n-C16:0) | H2O + Phosphatidylglycerophosphate (dihexadecanoyl, n-C16:0) => Phosphatidylglycerol (dihexadecanoyl, n-C16:0) + phosphate | cytosol | 3.1.3.27 | BMSHG_RS22395 | -
Phosphatidylserine syntase (n-C16:0) | CDP-1,2-dihexadecanoylglycerol + L-serine => CMP + H+ + phosphatidylserine (dihexadecanoyl, n-C16:0) | cytosol | 2.7.8.8 | BMSHG_RS17470 | -
Phosphatidylserine decarboxylase (n-C16:0) | H+ + phosphatidylserine (dihexadecanoyl, n-C16:0) => CO2 + phosphatidylethanolamine (dihexadecanoyl, n-C16:0) | cytosol | 4.1.1.65 | BMSHG_RS11470 | -
1-hexadecanoyl-sn-glycerol 3-phosphate O-acyltransferase (n-C16:0) | 1-hexadecanoyl-sn-glycerol 3-phosphate + Palmitoyl-ACP (n-C16:0ACP) => acyl carrier protein + 1,2-dihexadecanoyl-sn-glycerol 3-phosphate | cytosol | 2.3.1.51 | BMSHG_RS20280 or BMSHG_RS10055 | -
Lysophospholipase L1 (2-acylglycerophosphotidate, n-C16:0) | 1-hexadecanoyl-sn-glycerol 3-phosphate + H2O => Glycerol 3-phosphate + H+ + Hexadecanoate (n-C16:0) | cytosol | 3.1.1.5 | BMSHG_RS13140 | -
glycerol-3-phosphate acyltransferase (C16:1) | Glycerol 3-phosphate + cis-hexadec-9-enoyl-[acyl-carrier protein] (n-C16:1) => 1-hexadec-9-enoyl-sn-glycerol 3-phosphate + acyl carrier protein | cytosol | 2.3.1.15 | BMSHG_RS02330 and (BMSHG_RS22655 or BMSHG_RS16080) | -
1-hexadec-7-enoyl-sn-glycerol 3-phosphate O-acyltransferase (n-C16:1) | 1-hexadec-9-enoyl-sn-glycerol 3-phosphate + cis-hexadec-9-enoyl-[acyl-carrier protein] (n-C16:1) => acyl carrier protein + 1,2-dihexadec-9-enoyl-sn-glycerol 3-phosphate | cytosol | 2.3.1.51 | BMSHG_RS20280 or BMSHG_RS10055 | -
CDP-diacylglycerol synthetase (n-C16:1) | CTP + H+ + 1,2-dihexadec-9-enoyl-sn-glycerol 3-phosphate => CDP-1,2-dihexadec-9-enoylglycerol + Diphosphate | cytosol | 2.7.7.41 | BMSHG_RS01990 | -
Phosphatidylglycerol synthase (n-C16:1) | CDP-1,2-dihexadec-9-enoylglycerol + Glycerol 3-phosphate => CMP + H+ + Phosphatidylglycerophosphate (dihexadec-9-enoyl, n-C16:1) | cytosol | 2.7.8.5 | BMSHG_RS01790 | -
phosphatidylglycerol phosphate phosphatase (n-C16:1) | H2O + Phosphatidylglycerophosphate (dihexadec-9-enoyl, n-C16:1) => Phosphatidylglycerol (dihexadec-9-enoyl, n-C16:1) + phosphate | cytosol | 3.1.3.27 | BMSHG_RS22395 | -
Phosphatidylserine syntase (n-C16:1) | CDP-1,2-dihexadec-9-enoylglycerol + L-serine => CMP + H+ + phosphatidylserine (dihexadec-9-enoyl, n-C16:1) | cytosol | 2.7.8.8 | BMSHG_RS17470 | -
Phosphatidylserine decarboxylase (n-C16:1) | H+ + phosphatidylserine (dihexadec-9-enoyl, n-C16:1) => CO2 + phosphatidylethanolamine (dihexadec-9enoyl, n-C16:1) | cytosol | 4.1.1.65 | BMSHG_RS11470 | -
Lysophospholipase L1 (2-acylglycerophosphotidate, n-C16:1) | 1-hexadec-9-enoyl-sn-glycerol 3-phosphate + H2O => Glycerol 3-phosphate + H+ + Hexadecenoate (n-C16:1) | cytosol | 3.1.1.5 | BMSHG_RS13140 | -
glycerol-3-phosphate acyltransferase (C18:0) | Glycerol 3-phosphate + Octadecanoyl-ACP (n-C18:0ACP) => 1-octadecanoyl-sn-glycerol 3-phosphate + acyl carrier protein | cytosol | 2.3.1.15 | BMSHG_RS02330 and (BMSHG_RS16080 or BMSHG_RS22655) | -
stearoyl-1-acylglycerol-3-phosphate O-acyltransferase | 1-octadecanoyl-sn-glycerol 3-phosphate + Stearoyl-CoA (n-C18:0CoA) => CoA + 1,2-dioctadecanoyl-sn-glycerol 3-phosphate | cytosol | 2.3.1.51 | BMSHG_RS20280 or BMSHG_RS10055 | -
CDP-diacylglycerol synthetase (n-C18:0) | CTP + H+ + 1,2-dioctadecanoyl-sn-glycerol 3-phosphate => CDP-1,2-dioctadecanoylglycerol + Diphosphate | cytosol | 2.7.7.41 | BMSHG_RS01990 | -
Phosphatidylglycerol synthase (n-C18:0) | CDP-1,2-dioctadecanoylglycerol + Glycerol 3-phosphate => CMP + H+ + Phosphatidylglycerophosphate (dioctadecanoyl, n-C18:0) | cytosol | 2.7.8.5 | BMSHG_RS01790 | -
phosphatidylglycerol phosphate phosphatase (n-C18:0) | H2O + Phosphatidylglycerophosphate (dioctadecanoyl, n-C18:0) => Phosphatidylglycerol (dioctadecanoyl, n-C18:0) + phosphate | cytosol | 3.1.3.27 | BMSHG_RS22395 | -
Phosphatidylserine syntase (n-C18:0) | CDP-1,2-dioctadecanoylglycerol + L-serine => CMP + H+ + phosphatidylserine (dioctadecanoyl, n-C18:0) | cytosol | 2.7.8.8 | BMSHG_RS17470 | -
Phosphatidylserine decarboxylase (n-C18:0) | H+ + phosphatidylserine (dioctadecanoyl, n-C18:0) => CO2 + phosphatidylethanolamine (dioctadecanoyl, n-C18:0) | cytosol | 4.1.1.65 | BMSHG_RS11470 | -
1-octadecanoyl-sn-glycerol 3-phosphate O-acyltransferase (n-C18:0) | 1-octadecanoyl-sn-glycerol 3-phosphate + Octadecanoyl-ACP (n-C18:0ACP) => acyl carrier protein + 1,2-dioctadecanoyl-sn-glycerol 3-phosphate | cytosol | 2.3.1.51 | BMSHG_RS10055 or BMSHG_RS20280 | -
Lysophospholipase L1 (2-acylglycerophosphotidate, n-C18:0) | 1-octadecanoyl-sn-glycerol 3-phosphate + H2O => Glycerol 3-phosphate + H+ + octadecanoate (n-C18:0) | cytosol | 3.1.1.5 | BMSHG_RS13140 | -
glycerol-3-phosphate acyltransferase (C18:1) | Glycerol 3-phosphate + cis-octadec-11-enoyl-[acyl-carrier protein] (n-C18:1) => 1-octadec-11-enoyl-sn-glycerol 3-phosphate + acyl carrier protein | cytosol | 2.3.1.15 | BMSHG_RS02330 and (BMSHG_RS16080 or BMSHG_RS22655) | -
1-octadec-7-enoyl-sn-glycerol 3-phosphate O-acyltransferase (n-C18:1) | 1-octadec-11-enoyl-sn-glycerol 3-phosphate + cis-octadec-11-enoyl-[acyl-carrier protein] (n-C18:1) => acyl carrier protein + 1,2-dioctadec-11-enoyl-sn-glycerol 3-phosphate | cytosol | 2.3.1.51 | BMSHG_RS10055 or BMSHG_RS20280 | -
CDP-diacylglycerol synthetase (n-C18:1) | CTP + H+ + 1,2-dioctadec-11-enoyl-sn-glycerol 3-phosphate => CDP-1,2-dioctadec-11-enoylglycerol + Diphosphate | cytosol | 2.7.7.41 | BMSHG_RS01990 | -
Phosphatidylglycerol synthase (n-C18:1) | CDP-1,2-dioctadec-11-enoylglycerol + Glycerol 3-phosphate => CMP + H+ + Phosphatidylglycerophosphate (dioctadec-11-enoyl, n-C18:1) | cytosol | 2.7.8.5 | BMSHG_RS01790 | -
phosphatidylglycerol phosphate phosphatase (n-C18:1) | H2O + Phosphatidylglycerophosphate (dioctadec-11-enoyl, n-C18:1) => Phosphatidylglycerol (dioctadec-11-enoyl, n-C18:1) + phosphate | cytosol | 3.1.3.27 | BMSHG_RS22395 | -
Phosphatidylserine syntase (n-C18:1) | CDP-1,2-dioctadec-11-enoylglycerol + L-serine => CMP + H+ + phosphatidylserine (dioctadec-11-enoyl, n-C18:1) | cytosol | 2.7.8.8 | BMSHG_RS17470 | -
Phosphatidylserine decarboxylase (n-C18:1) | H+ + phosphatidylserine (dioctadec-11-enoyl, n-C18:1) => CO2 + phosphatidylethanolamine (dioctadec-11-enoyl, n-C18:1) | cytosol | 4.1.1.65 | BMSHG_RS11470 | -
Lysophospholipase L1 (2-acylglycerophosphotidate, n-C18:1) | 1-octadec-11-enoyl-sn-glycerol 3-phosphate + H2O => Glycerol 3-phosphate + H+ + octadecenoate (n-C18:1) | cytosol | 3.1.1.5 | BMSHG_RS13140 | -
anteisopentadecanoyl-glycerol-3-phosphate O-acyltransferase | fa4coa,Anteiso-C15:0 CoA Anteisopentadecanoyl-CoA + Glycerol 3-phosphate + H+ => 1-anteisopentadecanoyl-sn-glycerol 3-phosphate (12-methyl-tetradecanoyl, anteiso-C15) + CoA | cytosol | 2.3.1.15 | (BMSHG_RS22655 or BMSHG_RS16080) and BMSHG_RS02330 | -
anteisopentadecanoyl-1-acylglycerol-3-phosphate O-acyltransferase | 1-anteisopentadecanoyl-sn-glycerol 3-phosphate (12-methyl-tetradecanoyl, anteiso-C15) + fa4coa,Anteiso-C15:0 CoA Anteisopentadecanoyl-CoA => CoA + H+ + 1,2-dianteisopentadecanoyl-sn-glycerol 3-phosphate (12-methyl-tetradecanoyl, anteiso-C15) | cytosol | 2.3.1.51 | BMSHG_RS20280 or BMSHG_RS10055 | -
anteisopentadecanoyl-phosphatidate cytidylyltransferase | CTP + H+ + 1,2-dianteisopentadecanoyl-sn-glycerol 3-phosphate (12-methyl-tetradecanoyl, anteiso-C15) => CDP-1,2-dianteisopentadecanoylglycerol (12-methyl-tetradecanoyl, anteiso-C15) + Diphosphate | cytosol | 2.7.7.41 | BMSHG_RS01990 | -
anteisopentadecanoyl-CDPdiacylglycerolsn-glycerol-3-phosphate 3-phosphatidyltransferase | CDP-1,2-dianteisopentadecanoylglycerol (12-methyl-tetradecanoyl, anteiso-C15) + Glycerol 3-phosphate => CMP + H+ + Phosphatidylglycerophosphate (12-methyl-tetradecanoyl, anteiso-C15) | cytosol | 2.7.8.5 | BMSHG_RS01790 | -
anteisopentadecanoyl-Phosphatidylglycerophosphate phosphohydrolase | H2O + Phosphatidylglycerophosphate (12-methyl-tetradecanoyl, anteiso-C15) => Phosphatidylglycerol (12-methyl-tetradecanoyl, anteiso-C15) + phosphate | cytosol | 3.1.3.27 | BMSHG_RS22395 | -
anteisopentadecanoyl-CDPdiacylglycerol-serine O-phosphatidyltransferase | CDP-1,2-dianteisopentadecanoylglycerol (12-methyl-tetradecanoyl, anteiso-C15) + L-serine => CMP + H+ + Phosphatidylserine (12-methyl-tetradecanoyl, anteiso-C15) | cytosol | 2.7.8.8 | BMSHG_RS17470 | -
anteisopentadecanoyl-phosphatidylserine decarboxylase | H+ + Phosphatidylserine (12-methyl-tetradecanoyl, anteiso-C15) => CO2 + Phosphatidylethanolamine (12-methyl-tetradecanoyl, anteiso-C15) | cytosol | 4.1.1.65 | BMSHG_RS11470 | -
anteisoheptadecanoyl-glycerol-3-phosphate O-acyltransferase | fa12coa,Anteiso-C17:0 CoA Anteisoheptadecanoyl-CoA + Glycerol 3-phosphate => 1-anteisoheptadecanoyl-sn-glycerol 3-phosphate (14-methyl-hexadecanoyl, anteiso-C17) + CoA | cytosol | 2.3.1.15 | (BMSHG_RS16080 or BMSHG_RS22655) and BMSHG_RS02330 | -
anteisoheptadecanoyl-1-acylglycerol-3-phosphate O-acyltransferase | 1-anteisoheptadecanoyl-sn-glycerol 3-phosphate (14-methyl-hexadecanoyl, anteiso-C17) + fa12coa,Anteiso-C17:0 CoA Anteisoheptadecanoyl-CoA => CoA + 1,2-dianteisoheptadecanoyl-sn-glycerol 3-phosphate (14-methyl-hexadecanoyl, anteiso-C17) | cytosol | 2.3.1.51 | BMSHG_RS10055 or BMSHG_RS20280 | -
anteisoheptadecanoyl-phosphatidate cytidylyltransferase | CTP + H+ + 1,2-dianteisoheptadecanoyl-sn-glycerol 3-phosphate (14-methyl-hexadecanoyl, anteiso-C17) => CDP-1,2-dianteisoheptadecanoylglycerol (14-methyl-hexadecanoyl, anteiso-C17) + Diphosphate | cytosol | 2.7.7.41 | BMSHG_RS01990 | -
anteisoheptadecanoyl-CDPdiacylglycerolsn-glycerol-3-phosphate 3-phosphatidyltransferase | CDP-1,2-dianteisoheptadecanoylglycerol (14-methyl-hexadecanoyl, anteiso-C17) + Glycerol 3-phosphate => CMP + H+ + Phosphatidylglycerophosphate (14-methyl-hexadecanoyl, anteiso-C17) | cytosol | 2.7.8.5 | BMSHG_RS01790 | -
anteisoheptadecanoyl-Phosphatidylglycerophosphate phosphohydrolase | H2O + Phosphatidylglycerophosphate (14-methyl-hexadecanoyl, anteiso-C17) => Phosphatidylglycerol (14-methyl-hexadecanoyl, anteiso-C17) + phosphate | cytosol | 3.1.3.27 | BMSHG_RS22395 | -
anteisoheptadecanoyl-CDPdiacylglycerol-serine O-phosphatidyltransferase | CDP-1,2-dianteisoheptadecanoylglycerol (14-methyl-hexadecanoyl, anteiso-C17) + L-serine => CMP + H+ + Phosphatidylserine (14-methyl-hexadecanoyl, anteiso-C17) | cytosol | 2.7.8.8 | BMSHG_RS17470 | -
anteisoheptadecanoyl-phosphatidylserine decarboxylase | H+ + Phosphatidylserine (14-methyl-hexadecanoyl, anteiso-C17) => CO2 + Phosphatidylethanolamine (14-methyl-hexadecanoyl, anteiso-C17) | cytosol | 4.1.1.65 | BMSHG_RS11470 | -
anteisoheptadecanoyl-phosphatidic acid phosphatase | H2O + 1,2-dianteisoheptadecanoyl-sn-glycerol 3-phosphate (14-methyl-hexadecanoyl, anteiso-C17) => 1,2-Dianteisoheptadecanoyl-sn-glycerol + phosphate | cytosol | 3.1.3.4 | - | -
anteisoheptadecanoyl-UDP-glucosyltransferase (monoglucosyl) | 1,2-Dianteisoheptadecanoyl-sn-glycerol + UDPglucose <=> H+ + Monoglucosyl-1,2 dianteisoheptadecanoylglycerol + UDP | cytosol | - | BMSHG_RS17755 or BMSHG_RS15480 | -

Subsystem: Glycerophospholipid metabolism